# Chromatin organisation > DNA methylation > RNA-directed DNA methylation (RdDM) pathway > DNA methylation accessory complex (DDR) > component DMS3

Organism: Lactuca sativa
Source: MapMan bin assignment (PLAZA 5.0)

Genes assigned to this bin (3):
- Lsat_1_v5_gn_9_50520
- Lsat_1_v5_gn_2_136121
- Lsat_1_v5_gn_8_5221

Identifier: 12.5.1.14.2
Parent bin: Chromatin organisation > DNA methylation > RNA-directed DNA methylation (RdDM) pathway > DNA methylation accessory complex (DDR)
